Tetrahydrofolylpolyglutamate biosynthesis in Pyrrhoderma noxium

Class: Cofactor biosynthesis. Proteins placed by automatic annotation (unreviewed entries).

Member: tetrahydrofolate synthase (EC 6.3.2.17). Genes: PNOK_0363400 (A0A286UN12)
  (6S)-5,6,7,8-tetrahydrofolyl-(gamma-L-Glu)(n) + L-glutamate + ATP = (6S)-5,6,7,8-tetrahydrofolyl-(gamma-L-Glu)(n+1) + ADP + phosphate + H(+) [RHEA:10580]
Other members. Genes: PNOK_0859000 (A0A286U840)
